Organism: Homo sapiens

Components:
- SORBS3 (Vinexin, UniProt O60504)
- ANKRD54 (Ankyrin repeat domain-containing protein 54, UniProt Q6NXT1)
- SLC39A1 (Zinc transporter ZIP1, UniProt Q9NY26)

hu.MAP: huMAP3_10539.1
Evidence: machine learning method evidence used in automatic assertion (ECO:0008004)

Complex: Predicted complex ANKRD54-SLC39A1-SORBS3
Complex Portal accession: CPX-21961